Coenzyme F0 biosynthesis in Planosporangium mesophilum

Class: Cofactor biosynthesis. Proteins placed by automatic annotation (unreviewed entries).

Member: 5-amino-6-(D-ribitylamino)uracil--L-tyrosine 4-hydroxyphenyl transferase (EC 2.5.1.147); 7,8-didemethyl-8-hydroxy-5-deazariboflavin synthase (EC 4.3.1.32). Genes: fbiC (Pme01_31370, A0A8J3X0M7)
  5-amino-6-(D-ribitylamino)uracil + L-tyrosine + S-adenosyl-L-methionine = 5-amino-5-(4-hydroxybenzyl)-6-(D-ribitylimino)-5,6-dihydrouracil + 2-iminoacetate + 5'-deoxyadenosine + L-methionine + H(+) [RHEA:55200]
  5-amino-5-(4-hydroxybenzyl)-6-(D-ribitylimino)-5,6-dihydrouracil + S-adenosyl-L-methionine = 7,8-didemethyl-8-hydroxy-5-deazariboflavin + 5'-deoxyadenosine + L-methionine + NH4(+) + H(+) [RHEA:55204]
